Glycolysis/gluconeogenesis in Paeniclostridium sordellii W2948
Subsystem of AGORA2 Paeniclostridium sordellii W2948, a genome-scale metabolic model of Paeniclostridium sordellii W2948, version 2.01. It holds 29 reactions and 27 genes.
Reactions are grouped by the subsystem they have in other AGORA2 strains.

reaction | equation | compartment | EC | gene rule | PMID
6PHBG: 6-phospho-beta-glucosidase | H2O + Salicin 6-phosphate -> 2-(Hydroxymethyl)phenol + D-Glucose 6-phosphate | cytoplasm | 3.2.1.86 | Paeniclostridium_sordellii_W2948__.RAST.CDS.31 or Paeniclostridium_sordellii_W2948__.RAST.CDS.736 | -
G6PI: alpha-D-Glucose 6-phosphate ketol-isomerase | D-Glucose 6-phosphate <-> beta-D-glucose 6-phosphate | cytoplasm | 5.3.1.9 | Paeniclostridium_sordellii_W2948__.RAST.CDS.2733 | -
G6PI3: beta-D-Glucose 6-phosphate ketol-isomerase | beta-D-glucose 6-phosphate <-> D-Fructose 6-phosphate | cytoplasm | 5.3.1.9 | Paeniclostridium_sordellii_W2948__.RAST.CDS.2733 | -
PFK: Phosphofructokinase | ATP + D-Fructose 6-phosphate -> ADP + D-Fructose 1,6-bisphosphate + H+ | cytoplasm | 2.7.1.11 | Paeniclostridium_sordellii_W2948__.RAST.CDS.2706 | -
FBA: Fructose-Bisphosphate Aldolase | D-Fructose 1,6-bisphosphate <-> Dihydroxyacetone phosphate + Glyceraldehyde 3-phosphate | cytoplasm | 4.1.2.13 | Paeniclostridium_sordellii_W2948__.RAST.CDS.3016 | -
TPI: Triose-Phosphate Isomerase | Dihydroxyacetone phosphate <-> Glyceraldehyde 3-phosphate | cytoplasm | 5.3.1.1 | Paeniclostridium_sordellii_W2948__.RAST.CDS.2786 | -
GAPD: Glyceraldehyde-3-Phosphate Dehydrogenase | Glyceraldehyde 3-phosphate + NAD+ + phosphate <-> 3-Phospho-D-glyceroyl phosphate + H+ + NADH | cytoplasm | 1.2.1.12, 1.2.1.59 | Paeniclostridium_sordellii_W2948__.RAST.CDS.1549 or Paeniclostridium_sordellii_W2948__.RAST.CDS.2784 | -
PGK: Phosphoglycerate Kinase | 3-Phospho-D-glycerate + ATP <-> 3-Phospho-D-glyceroyl phosphate + ADP | cytoplasm | 2.7.2.3 | Paeniclostridium_sordellii_W2948__.RAST.CDS.2785 | -
FBP: Fructose-Bisphosphatase | D-Fructose 1,6-bisphosphate + H2O -> D-Fructose 6-phosphate + phosphate | cytoplasm | 3.1.3.11 | Paeniclostridium_sordellii_W2948__.RAST.CDS.3355 or Paeniclostridium_sordellii_W2948__.RAST.CDS.1466 | -
PGI: Glucose-6-Phosphate Isomerase | D-Glucose 6-phosphate <-> D-Fructose 6-phosphate | cytoplasm | 5.3.1.9 | Paeniclostridium_sordellii_W2948__.RAST.CDS.2733 | -
PGMT: Phosphoglucomutase | D-Glucose 1-phosphate <-> D-Glucose 6-phosphate | cytoplasm | 5.4.2.2, 5.4.2.5, 5.4.2.8 | - | -
6PHBG2: Salicin 6 phosphate glucohydrolase | H2O + Salicin 6-phosphate -> 2-(Hydroxymethyl)phenol + beta-D-glucose 6-phosphate | cytoplasm | 3.2.1.86 | Paeniclostridium_sordellii_W2948__.RAST.CDS.31 or Paeniclostridium_sordellii_W2948__.RAST.CDS.736 | -
AB6PGH: Arbutin 6-phosphate glucohydrolase | Arbutin 6-phosphate + H2O -> D-Glucose 6-phosphate + Hydroquinone | cytoplasm | 3.2.1.86 | Paeniclostridium_sordellii_W2948__.RAST.CDS.31 or Paeniclostridium_sordellii_W2948__.RAST.CDS.736 | -
AB6PGH2: Arbutin 6-phosphate glucohydrolase | Arbutin 6-phosphate + H2O -> beta-D-glucose 6-phosphate + Hydroquinone | cytoplasm | 3.2.1.86 | Paeniclostridium_sordellii_W2948__.RAST.CDS.31 or Paeniclostridium_sordellii_W2948__.RAST.CDS.736 | -
ALCD2x: alcohol dehydrogenase (ethanol) | Ethanol + NAD+ <-> Acetaldehyde + H+ + NADH | cytoplasm | 1.1.1.1, 1.1.1.71 | Paeniclostridium_sordellii_W2948__.RAST.CDS.3038 or Paeniclostridium_sordellii_W2948__.RAST.CDS.530 | -
ALDD2x: Aldehyde Dehydrogenase (Acetaldehyde, NAD) | Acetaldehyde + H2O + NAD+ -> Acetate + 2 H+ + NADH | cytoplasm | 1.2.1.3, 1.2.1.5 | Paeniclostridium_sordellii_W2948__.RAST.CDS.2002 | -
ACS: Acetyl Coenzyme A Synthetase | Acetate + ATP + CoA -> Acetyl-CoA + AMP + Diphosphate | cytoplasm | 6.2.1.1 | - | -
BGLA1: 6-phospho-beta-glucosidase | 6-Phospho-beta-D-glucosyl-(1,4)-D-glucose + H2O -> D-Glucose 6-phosphate + D-glucose | cytoplasm | 3.2.1.86 | Paeniclostridium_sordellii_W2948__.RAST.CDS.31 or Paeniclostridium_sordellii_W2948__.RAST.CDS.736 | -
GALM1r: aldose 1-epimerase (glucose), reversible | beta D-glucose <-> D-glucose | cytoplasm | 5.1.3.3 | Paeniclostridium_sordellii_W2948__.RAST.CDS.377 | -
ENO: Enolase | D-Glycerate 2-phosphate <-> H2O + Phosphoenolpyruvate | cytoplasm | 4.2.1.11 | Paeniclostridium_sordellii_W2948__.RAST.CDS.2788 | -
PYK: Pyruvate Kinase | ADP + H+ + Phosphoenolpyruvate -> ATP + Pyruvate | cytoplasm | 2.7.1.40 | Paeniclostridium_sordellii_W2948__.RAST.CDS.2707 | -
LDH_L: L-Lactate Dehydrogenase | L-lactate + NAD+ <-> H+ + NADH + Pyruvate | cytoplasm | 1.1.1.27 | Paeniclostridium_sordellii_W2948__.RAST.CDS.2873 or Paeniclostridium_sordellii_W2948__.RAST.CDS.369 | -
PPDK: Pyruvate,phosphate dikinase. | ATP + phosphate + Pyruvate -> AMP + H+ + Phosphoenolpyruvate + Diphosphate | cytoplasm | 2.7.9.1 | Paeniclostridium_sordellii_W2948__.RAST.CDS.2500 | -
FRUK: fructose-1-phosphate kinase | ATP + D-Fructose 1-phosphate -> ADP + D-Fructose 1,6-bisphosphate + H+ | cytoplasm | 2.7.1.56 | Paeniclostridium_sordellii_W2948__.RAST.CDS.1608 and Paeniclostridium_sordellii_W2948__.RAST.CDS.1518 | -
GLGC: glucose-1-phosphate adenylyltransferase | ATP + D-Glucose 1-phosphate + H+ -> ADP alpha-D-glucoside(2-) + Diphosphate | cytoplasm | 2.7.7.27 | Paeniclostridium_sordellii_W2948__.RAST.CDS.3133 and Paeniclostridium_sordellii_W2948__.RAST.CDS.3132 | -
PDHc: pyruvate dehydrogenase (dihydrolipoamide dehydrogenase) | dihydrolipoamide + NAD+ -> H+ + lipoamide + NADH | cytoplasm | 1.8.1.4 | Paeniclostridium_sordellii_W2948__.RAST.CDS.2960 | -
PFK_2: Phosphofructokinase | ATP + D-Tagatose 6-phosphate -> ADP + H+ + D-Tagatose 1,6-biphosphate | cytoplasm | 2.7.1.11 | (Paeniclostridium_sordellii_W2948__.RAST.CDS.1518 and Paeniclostridium_sordellii_W2948__.RAST.CDS.1608) or Paeniclostridium_sordellii_W2948__.RAST.CDS.2706 | -
PGM: Phosphoglycerate Mutase | D-Glycerate 2-phosphate <-> 3-Phospho-D-glycerate | cytoplasm | 5.4.2.1, 5.4.2.11, 5.4.2.12 | Paeniclostridium_sordellii_W2948__.RAST.CDS.262 or Paeniclostridium_sordellii_W2948__.RAST.CDS.2787 | -
r0392: D-Glyceraldehyde:NAD+ Oxidoreductase Ec:1.2.1.3 | D-Glyceraldehyde + H2O + NAD+ <-> D-glycerate + 2 H+ + NADH | cytoplasm | 1.2.1.3 | Paeniclostridium_sordellii_W2948__.RAST.CDS.2002 | -

Genes: Paeniclostridium_sordellii_W2948__.RAST.CDS.31, Paeniclostridium_sordellii_W2948__.RAST.CDS.736, Paeniclostridium_sordellii_W2948__.RAST.CDS.3038, Paeniclostridium_sordellii_W2948__.RAST.CDS.530, Paeniclostridium_sordellii_W2948__.RAST.CDS.2002, Paeniclostridium_sordellii_W2948__.RAST.CDS.2788, Paeniclostridium_sordellii_W2948__.RAST.CDS.3016, Paeniclostridium_sordellii_W2948__.RAST.CDS.3355, Paeniclostridium_sordellii_W2948__.RAST.CDS.1466, Paeniclostridium_sordellii_W2948__.RAST.CDS.1608, Paeniclostridium_sordellii_W2948__.RAST.CDS.1518, Paeniclostridium_sordellii_W2948__.RAST.CDS.2733, Paeniclostridium_sordellii_W2948__.RAST.CDS.377, Paeniclostridium_sordellii_W2948__.RAST.CDS.1549, Paeniclostridium_sordellii_W2948__.RAST.CDS.2784, Paeniclostridium_sordellii_W2948__.RAST.CDS.3133, Paeniclostridium_sordellii_W2948__.RAST.CDS.3132, Paeniclostridium_sordellii_W2948__.RAST.CDS.2873, Paeniclostridium_sordellii_W2948__.RAST.CDS.369, Paeniclostridium_sordellii_W2948__.RAST.CDS.2960, Paeniclostridium_sordellii_W2948__.RAST.CDS.2706, Paeniclostridium_sordellii_W2948__.RAST.CDS.2785, Paeniclostridium_sordellii_W2948__.RAST.CDS.262, Paeniclostridium_sordellii_W2948__.RAST.CDS.2787, Paeniclostridium_sordellii_W2948__.RAST.CDS.2500, Paeniclostridium_sordellii_W2948__.RAST.CDS.2707, Paeniclostridium_sordellii_W2948__.RAST.CDS.2786